Regulon: Glyma.05G055900 targets
Species: Glycine max
Database: PlantRegMap
Method: promoter motif matches that lie in conserved elements or pass the FunTFBS conservation filter

Targets with a functional binding site (FunTFBS) (38):
Glyma.01G078700, Glyma.01G138500, Glyma.01G175700, Glyma.02G240000, Glyma.03G258500, Glyma.04G067100, Glyma.04G252400, Glyma.05G010300, Glyma.05G056300, Glyma.06G182500, Glyma.07G262700, Glyma.08G355100, Glyma.09G036600, Glyma.09G122600, Glyma.09G259000, Glyma.10G139200, Glyma.10G215500, Glyma.11G026700, Glyma.11G045600, Glyma.11G068000, Glyma.11G109100, Glyma.12G007200, Glyma.12G097500, Glyma.12G225800, Glyma.13G174700,
Glyma.13G268900, Glyma.13G276100, Glyma.13G361200, Glyma.15G113500, Glyma.15G136400, Glyma.17G038400, Glyma.17G045000, Glyma.17G255000, Glyma.18G131600, Glyma.18G200100, Glyma.18G233600, Glyma.18G293500, Glyma.U005100

Targets with a motif in a conserved element (206):
Glyma.01G010300, Glyma.01G098200, Glyma.01G098300, Glyma.01G133300, Glyma.01G150700, Glyma.01G164000, Glyma.01G188900, Glyma.01G223200, Glyma.01G225000, Glyma.01G238500, Glyma.02G002200, Glyma.02G015900, Glyma.02G029600, Glyma.02G094200, Glyma.02G141900, Glyma.02G142100, Glyma.02G144200, Glyma.02G149600, Glyma.02G169000, Glyma.02G208500, Glyma.02G219800, Glyma.02G248800, Glyma.02G261600, Glyma.02G267800, Glyma.02G297800,
Glyma.02G297900, Glyma.03G013600, Glyma.03G044800, Glyma.03G060000, Glyma.03G066100, Glyma.03G114000, Glyma.03G148500, Glyma.03G156600, Glyma.03G206900, Glyma.03G222200, Glyma.03G226700, Glyma.03G227600, Glyma.03G257800, Glyma.04G020600, Glyma.04G030700, Glyma.04G035200, Glyma.04G056100, Glyma.04G077400, Glyma.04G134000, Glyma.04G154200, Glyma.04G179400, Glyma.04G242200, Glyma.04G251400, Glyma.04G254100, Glyma.05G007100,
Glyma.05G020000, Glyma.05G026400, Glyma.05G051000, Glyma.05G051200, Glyma.05G076000, Glyma.05G083300, Glyma.05G091100, Glyma.05G099100, Glyma.05G103900, Glyma.05G117700, Glyma.05G122900, Glyma.05G137400, Glyma.06G020700, Glyma.06G029100, Glyma.06G051500, Glyma.06G065000, Glyma.06G144300, Glyma.06G167200, Glyma.06G170200, Glyma.06G221600, Glyma.06G230200, Glyma.06G250800, Glyma.06G252800, Glyma.06G285900, Glyma.06G295300,
Glyma.07G051600, Glyma.07G129000, Glyma.07G131400, Glyma.07G148900, Glyma.07G165600, Glyma.07G175300, Glyma.07G232400, Glyma.07G241000, Glyma.07G265400, Glyma.08G008200, Glyma.08G055900, Glyma.08G161500, Glyma.08G243400, Glyma.08G248100, Glyma.08G254300, Glyma.08G257900, Glyma.08G290800, Glyma.08G297700, Glyma.08G340600, Glyma.08G364300, Glyma.09G045500, Glyma.09G051100, Glyma.09G074500, Glyma.09G083900, Glyma.09G085600,
Glyma.09G215700, Glyma.10G011500, Glyma.10G016300, Glyma.10G024300, Glyma.10G025400, Glyma.10G030300, Glyma.10G123200, Glyma.10G128400, Glyma.10G137600, Glyma.10G179100, Glyma.10G205400, Glyma.10G218700, Glyma.10G248500, Glyma.10G257900, Glyma.11G053300, Glyma.11G056500, Glyma.11G092200, Glyma.11G149200, Glyma.11G164300, Glyma.11G164400, Glyma.11G172000, Glyma.11G238000, Glyma.12G005700, Glyma.12G013100, Glyma.12G018500,
Glyma.12G098000, Glyma.12G110400, Glyma.12G122100, Glyma.12G179800, Glyma.12G206900, Glyma.12G215300, Glyma.13G106000, Glyma.13G124700, Glyma.13G157200, Glyma.13G229700, Glyma.13G234700, Glyma.13G245100, Glyma.13G267600, Glyma.13G275100, Glyma.13G275200, Glyma.13G305000, Glyma.13G341300, Glyma.14G009800, Glyma.14G015800, Glyma.14G049700, Glyma.14G056100, Glyma.14G067700, Glyma.14G170400, Glyma.14G176700, Glyma.15G028100,
Glyma.15G030000, Glyma.15G068600, Glyma.15G077000, Glyma.15G082800, Glyma.15G092000, Glyma.15G145000, Glyma.15G157100, Glyma.15G176500, Glyma.15G195600, Glyma.15G221600, Glyma.15G266300, Glyma.15G270100, Glyma.16G068700, Glyma.16G108500, Glyma.17G104200, Glyma.17G122700, Glyma.17G127900, Glyma.17G133400, Glyma.17G147100, Glyma.17G162100, Glyma.17G169700, Glyma.17G186000, Glyma.17G243100, Glyma.18G012100, Glyma.18G019300,
Glyma.18G020300, Glyma.18G045000, Glyma.18G084900, Glyma.18G123500, Glyma.18G133300, Glyma.18G154800, Glyma.18G165200, Glyma.18G179900, Glyma.18G206900, Glyma.18G242900, Glyma.18G282300, Glyma.19G039200, Glyma.19G089700, Glyma.19G158900, Glyma.19G174000, Glyma.19G176300, Glyma.19G219400, Glyma.19G223700, Glyma.19G224500, Glyma.19G252600, Glyma.19G256300, Glyma.20G020600, Glyma.20G020700, Glyma.20G041500, Glyma.20G071500,
Glyma.20G145600, Glyma.20G150200, Glyma.20G186500, Glyma.20G200100, Glyma.20G223900, Glyma.U030300
